UDP-alpha-D-glucuronate biosynthesis in Roseibium aggregatum

Class: Nucleotide-sugar biosynthesis. Proteins placed by automatic annotation (unreviewed entries).

Sub-pathway: UDP-alpha-D-glucuronate from UDP-alpha-D-glucose
Step 1 of 1: UDP-glucose 6-dehydrogenase (EC 1.1.1.22). Genes: tuaD (LAL4801_03678, A0A0M6Y8U4)
  UDP-alpha-D-glucose + 2 NAD(+) + H2O = UDP-alpha-D-glucuronate + 2 NADH + 3 H(+) [RHEA:23596]
